Carbohydrate-active enzymes of one genome, by CAZy family (locus or protein name [GenBank protein]).
Glycoside Hydrolases (GH) in 1 proteins; GlycosylTransferases (GT) in 2 proteins; Polysaccharide Lyases (PL) in 1 proteins; Auxiliary Activitys (AA) in 1 proteins; Carbohydrate-Binding Modules (CBM) in 4 proteins

GH18 (1): HaSNPV-H25EA1_041 [AIG63220.1]
GT1 (1): HaSNPV-H25EA1_129 [AIG63308.1]
GT8 (1): HaSNPV-H25EA1_99 [AIG63278.1]
PL23 (1): HaSNPV-H25EA1_98 [AIG63277.1]
AA10 (1): HaSNPV-H25EA1_058 [AIG63237.1]
CBM14 (4): HaSNPV-H25EA1_77 [AIG63256.1]; HaSNPV-H25EA1_85 [AIG63264.1]; HaSNPV-H25EA1_012 [AIG63191.1]; HaSNPV-H25EA1_012 [AIG63191.2]

The entry described above is Helicoverpa armigera SNPV.